# Seita.5G043800 targets

Organism: Setaria italica
Source: PlantRegMap
Method: promoter scan with the factor's binding motif, no further support

Genes with the motif in their promoter (250):
Seita.1G000200, Seita.1G007800, Seita.1G019200, Seita.1G040600, Seita.1G055000, Seita.1G103300, Seita.1G129400, Seita.1G147900, Seita.1G152900, Seita.1G168300, Seita.1G172300, Seita.1G177100, Seita.1G179200, Seita.1G183200, Seita.1G185400, Seita.1G192600, Seita.1G193200, Seita.1G204000, Seita.1G232800, Seita.1G235100, Seita.1G239600, Seita.1G263000, Seita.1G276400, Seita.1G283700, Seita.1G285000,
Seita.1G302400, Seita.1G312400, Seita.1G314000, Seita.1G324700, Seita.1G346300, Seita.1G359400, Seita.1G367300, Seita.2G001800, Seita.2G021400, Seita.2G030300, Seita.2G060700, Seita.2G061500, Seita.2G061600, Seita.2G096100, Seita.2G099400, Seita.2G102100, Seita.2G127000, Seita.2G143500, Seita.2G152200, Seita.2G161900, Seita.2G166200, Seita.2G169500, Seita.2G206800, Seita.2G215300, Seita.2G216200,
Seita.2G259300, Seita.2G262200, Seita.2G264500, Seita.2G279300, Seita.2G280600, Seita.2G301100, Seita.2G306100, Seita.2G351700, Seita.2G357600, Seita.2G383900, Seita.2G392700, Seita.2G408800, Seita.2G412300, Seita.2G416200, Seita.2G418100, Seita.2G422500, Seita.2G438800, Seita.2G439400, Seita.3G002800, Seita.3G005100, Seita.3G014900, Seita.3G025800, Seita.3G036300, Seita.3G041900, Seita.3G047400,
Seita.3G048700, Seita.3G080200, Seita.3G083700, Seita.3G092700, Seita.3G118900, Seita.3G127400, Seita.3G147600, Seita.3G172500, Seita.3G192800, Seita.3G199100, Seita.3G202400, Seita.3G215000, Seita.3G243700, Seita.3G271400, Seita.3G274700, Seita.3G282600, Seita.3G283200, Seita.3G283900, Seita.3G304400, Seita.3G305900, Seita.3G331500, Seita.3G333600, Seita.3G335200, Seita.3G339000, Seita.3G361200,
Seita.3G363400, Seita.3G384200, Seita.4G003800, Seita.4G021600, Seita.4G061900, Seita.4G078500, Seita.4G089900, Seita.4G111200, Seita.4G114400, Seita.4G149100, Seita.4G175600, Seita.4G190900, Seita.4G192900, Seita.4G203200, Seita.4G212300, Seita.4G289900, Seita.5G036700, Seita.5G064600, Seita.5G080000, Seita.5G081900, Seita.5G085300, Seita.5G126200, Seita.5G141100, Seita.5G149300, Seita.5G164700,
Seita.5G180400, Seita.5G185000, Seita.5G197200, Seita.5G207000, Seita.5G221000, Seita.5G223800, Seita.5G228600, Seita.5G248500, Seita.5G257700, Seita.5G259700, Seita.5G273000, Seita.5G278800, Seita.5G291100, Seita.5G311900, Seita.5G337700, Seita.5G347600, Seita.5G348400, Seita.5G365400, Seita.5G386500, Seita.5G405800, Seita.5G412900, Seita.5G427300, Seita.5G430400, Seita.6G017000, Seita.6G035900,
Seita.6G036300, Seita.6G038500, Seita.6G042500, Seita.6G044100, Seita.6G061100, Seita.6G115100, Seita.6G117900, Seita.6G121100, Seita.6G155300, Seita.6G164900, Seita.6G174700, Seita.6G186500, Seita.6G187900, Seita.6G198700, Seita.6G216300, Seita.6G221600, Seita.6G230000, Seita.6G235200, Seita.6G246300, Seita.6G246700, Seita.7G033900, Seita.7G048800, Seita.7G054400, Seita.7G063600, Seita.7G085600,
Seita.7G097800, Seita.7G119400, Seita.7G128000, Seita.7G135000, Seita.7G142000, Seita.7G148600, Seita.7G150000, Seita.7G161800, Seita.7G186700, Seita.7G216900, Seita.7G227700, Seita.7G247900, Seita.7G256700, Seita.7G266900, Seita.7G270600, Seita.7G280900, Seita.7G282600, Seita.7G285900, Seita.7G298200, Seita.8G003200, Seita.8G023000, Seita.8G023100, Seita.8G035100, Seita.8G057900, Seita.8G061900,
Seita.8G075800, Seita.8G081700, Seita.8G118200, Seita.8G127400, Seita.8G160200, Seita.8G194200, Seita.8G214900, Seita.8G217200, Seita.8G242000, Seita.9G012200, Seita.9G056900, Seita.9G075100, Seita.9G081900, Seita.9G088200, Seita.9G093500, Seita.9G093800, Seita.9G111600, Seita.9G130700, Seita.9G130800, Seita.9G139300, Seita.9G145400, Seita.9G163700, Seita.9G170600, Seita.9G184200, Seita.9G186000,
Seita.9G221700, Seita.9G222900, Seita.9G251400, Seita.9G272300, Seita.9G294000, Seita.9G310600, Seita.9G341700, Seita.9G346300, Seita.9G348100, Seita.9G360000, Seita.9G386900, Seita.9G420600, Seita.9G429800, Seita.9G436600, Seita.9G445400, Seita.9G455100, Seita.9G460700, Seita.9G481700, Seita.9G492200, Seita.9G497200, Seita.9G540600, Seita.9G574800, Seita.9G577100, Seita.J000100, Seita.J024200
